Lipoprotein biosynthesis (signal peptide cleavage) in Mucilaginibacter polytrichastri

Class: Protein modification. Proteins placed by automatic annotation (unreviewed entries).

Other members. Genes: lspA (RG47T_3972, A0A1Q6A3C7), lspA (RG47T_4411, A0A1Q6A4L7)
